Activation of pre-replication complex

Organism: Solanum lycopersicum
Source: Plant Reactome R-SLY-9645850

Inferred computationally, by protein orthology, from the curated rice pathway; names of forms and residue numbers follow that pathway's proteins.

Parent pathway: G1/S transition

Steps in order:

Step 1: Displacement of CDC6 from pre-replication complex
Equation: Pre-RC → Origin:ORC:MCM2-7 + LOC101258564
Location: nucleoplasm
Where:
  Pre-RC = complex of 2 MCM2-7, ORC1-6, LOC101258564
  MCM2-7 = complex of LOC101260396, LOC101268250, LOC101264867, Ghost homologue of MCM5, LOC101244828, LOC101243636
  ORC1-6 = complex of LOC101259026, LOC101247031, LOC101250867, Ghost homologue of ORC4, Solyc01g094760.3, LOC101264324
  Origin:ORC:MCM2-7 = complex of 2 MCM2-7, Origin of replication:ORC1-6
  Origin of replication:ORC1-6 = complex of ORC1-6, origin of replication
Leads to: step 2

Step 2: Association of MCM10 with pre-replication complex
Equation: Origin:ORC:MCM2-7 [nucleoplasm] + LOC101255149 [nucleoplasm] → MCM10:active pre-RC
Where:
  MCM10:active pre-RC = complex of MCM2-7, origin of replication, LOC101255149, ORC1-6

Step 3: Recruitment of CDC45
Equation: MCM10:active pre-RC + TOPBP1:CDC45 [nucleoplasm] → MCM10:active pre-RC:CDC45:TOPBP1 [nucleoplasm]
Where:
  TOPBP1:CDC45 = complex of LOC101249010, Ghost homologue of TOPBP1
  MCM10:active pre-RC:CDC45:TOPBP1 = complex of TOPBP1:CDC45, MCM10:active pre-RC
Leads to: step 4

Step 4: Association of RPA proteins with Pre-RC at origin
Equation: MCM10:active pre-RC:CDC45:TOPBP1 + RPA-B + RPA-C → MCM10:active pre-RC:CDC45:TOPBP1:RPA-BC
Location: nucleoplasm
Where:
  RPA-B = complex of LOC101255870, Homologues of RPA2A, LOC101252714
  Homologues of RPA2A = any of RPA32a, RPA32b
  RPA-C = complex of LOC101252714, Ghost homologue of RPA1C, Ghost homologue of RPA2C
  MCM10:active pre-RC:CDC45:TOPBP1:RPA-BC = complex of MCM10:active pre-RC:CDC45:TOPBP1, RPA-B, RPA-C
Leads to: step 6, step 5

Step 5: Binding of DNA polymerase epsilon at origin
Equation: origin of replication + POLE → POLE:origin complex
Location: nucleoplasm
Positive regulators: MCM10:active pre-RC:CDC45:TOPBP1:RPA-BC
Where:
  POLE = complex of Ghost homologue of POLE1, LOC101254462
  POLE:origin complex = complex of POLE, origin of replication
Leads to: step 6

Step 6: Binding of DNA polymerase alpha:primase at origin
Equation: DNA polymerase alpha:primase + POLE:origin complex → DNA polymerase alpha:primase:POLE:origin complex
Location: nucleoplasm
Where:
  DNA polymerase alpha:primase = complex of DNApolalpha, Solyc05g014540.3, LOC101266715, Ghost homologue of POLA4
  DNA polymerase alpha:primase:POLE:origin complex = complex of DNApolalpha, Solyc05g014540.3, LOC101266715, Ghost homologue of POLA4, 2 Ghost homologue of POLE1, Ghost homologue of POLE2, LOC101254462, origin of replication
Leads on, in another pathway, to: Synthesis of 6-10 nucelotide RNA primer at origin (in DNA replication Initiation)

Genes (21): DNApolalpha, LOC101243636, LOC101244828, LOC101247031, LOC101249010, LOC101250867, LOC101252714, LOC101254462, LOC101255149, LOC101255870, LOC101258564, LOC101259026, LOC101260396, LOC101264324, LOC101264867, LOC101266715, LOC101268250, RPA32a, RPA32b, Solyc01g094760.3, Solyc05g014540.3